Ubiquinone biosynthesis in Mesorhizobium prunaredense

Class: Cofactor biosynthesis. Proteins placed by automatic annotation (unreviewed entries).

Member: 4-hydroxybenzoate polyprenyltransferase (EC 2.5.1.39). Genes: ubiA (BQ8794_50393, A0A1R3VHF2)
  all-trans-octaprenyl diphosphate + 4-hydroxybenzoate = 4-hydroxy-3-(all-trans-octaprenyl)benzoate + diphosphate [RHEA:27782]
Member: 2-methoxy-6-polyprenyl-1,4-benzoquinol methylase (EC 2.1.1.201); demethylmenaquinone methyltransferase (EC 2.1.1.163). Genes: ubiE (BQ8794_280030, A0A1R3VBY2)
  a 2-methoxy-6-(all-trans-polyprenyl)benzene-1,4-diol + S-adenosyl-L-methionine = a 5-methoxy-2-methyl-3-(all-trans-polyprenyl)benzene-1,4-diol + S-adenosyl-L-homocysteine + H(+) [RHEA:28286]
  a 2-demethylmenaquinol + S-adenosyl-L-methionine = a menaquinol + S-adenosyl-L-homocysteine + H(+) [RHEA:42640]
Member: 3-demethylubiquinol 3-O-methyltransferase (EC 2.1.1.64); 2-polyprenyl-6-hydroxyphenol methylase (EC 2.1.1.222). Genes: ubiG (BQ8794_110013, A0A1R3V036)
  a 3-demethylubiquinol + S-adenosyl-L-methionine = a ubiquinol + S-adenosyl-L-homocysteine + H(+) [RHEA:44380]
  a 3-(all-trans-polyprenyl)benzene-1,2-diol + S-adenosyl-L-methionine = a 2-methoxy-6-(all-trans-polyprenyl)phenol + S-adenosyl-L-homocysteine + H(+) [RHEA:31411]
Other members. Genes: BQ8794_180206 (A0A1R3V4P1), BQ8794_220102 (A0A1R3V6M1), BQ8794_280029 (A0A1R3VD29), BQ8794_40274 (A0A1R3VFR7)
